Pathway: Arginine biosynthesis - Gluconobacter oxydans H24
KEGG pathway goh00220
Organism: Gluconobacter oxydans H24 (Prokaryotes > Bacteria > Alphaproteobacteria > Gluconobacter)
The steps and any description are KEGG's general ones. This genome's genes are matched to them by orthology.
Class: Metabolism > Amino acid metabolism

## Ornithine biosynthesis, glutamate => ornithine (module M00028, complete in this genome)
1. L-Glutamate => N-Acetyl-L-glutamate. Acetyl-CoA + L-Glutamate <=> CoA + N-Acetyl-L-glutamate (R00259, EC 2.3.1.1). Catalysed by glutamate N-acetyltransferase / amino-acid N-acetyltransferase: B932_0357.
2. N-Acetyl-L-glutamate => N-Acetyl-L-glutamate 5-phosphate. ATP + N-Acetyl-L-glutamate <=> ADP + N-Acetyl-L-glutamate 5-phosphate (R02649, EC 2.7.2.8). Catalysed by acetylglutamate kinase: B932_0241.
3. N-Acetyl-L-glutamate 5-phosphate => N-Acetyl-L-glutamate 5-semialdehyde. N-Acetyl-L-glutamate 5-semialdehyde + Orthophosphate + NADP+ <=> N-Acetyl-L-glutamate 5-phosphate + NADPH + H+ (R03443, EC 1.2.1.38). Catalysed by N-acetyl-gamma-glutamyl-phosphate reductase: B932_1701.
4. N-Acetyl-L-glutamate 5-semialdehyde => N-Acetylornithine. N-Acetylornithine + 2-Oxoglutarate <=> N-Acetyl-L-glutamate 5-semialdehyde + L-Glutamate (R02283, EC 2.6.1.11). Catalysed by acetylornithine/N-succinyldiaminopimelate aminotransferase: B932_0894.
5. N-Acetylornithine => L-Ornithine. N-Acetylornithine + H2O <=> Acetate + L-Ornithine (R00669, EC 3.5.1.16). Catalysed by acetylornithine deacetylase: B932_2684. Alternatively: N-Acetylornithine + L-Glutamate <=> L-Ornithine + N-Acetyl-L-glutamate (R02282, EC 2.3.1.35). Catalysed by glutamate N-acetyltransferase / amino-acid N-acetyltransferase: B932_0357.

## Arginine biosynthesis, ornithine => arginine (module M00844, complete in this genome)
1. Carbamoyl phosphate + L-Ornithine => L-Citrulline. Carbamoyl phosphate + L-Ornithine <=> Orthophosphate + L-Citrulline (R01398, EC 2.1.3.3). Catalysed by ornithine carbamoyltransferase: B932_0895.
2. L-Citrulline + L-Aspartate => N-(L-Arginino)succinate. ATP + L-Citrulline + L-Aspartate <=> AMP + Diphosphate + N-(L-Arginino)succinate (R01954, EC 6.3.4.5). Catalysed by argininosuccinate synthase: B932_2138.
3. N-(L-Arginino)succinate => L-Arginine + Fumarate. N-(L-Arginino)succinate <=> Fumarate + L-Arginine (R01086, EC 4.3.2.1). Catalysed by argininosuccinate lyase: B932_0026.

## Ornithine-ammonia cycle (module M00978, partly present)
1. Ammonia => L-Glutamine. ATP + L-Glutamate + Ammonia <=> ADP + Orthophosphate + L-Glutamine (R00253, EC 6.3.1.2). Catalysed by glutamine synthetase: B932_1020.
2. L-Glutamine => Carbamoyl phosphate. 2 ATP + L-Glutamine + HCO3- + H2O <=> 2 ADP + Orthophosphate + L-Glutamate + Carbamoyl phosphate (R00575, EC 6.3.5.5). Catalysed by carbamoyl-phosphate synthase large subunit: B932_2066; carbamoyl-phosphate synthase small subunit: B932_2067.
3. Carbamoyl phosphate => L-Citrulline. Reaction R01398 (B932_0895), as in step 1 of module M00844.
4. L-Citrulline => N-(L-Arginino)succinate. Reaction R01954 (B932_2138), as in step 2 of module M00844.
5. N-(L-Arginino)succinate => L-Arginine. Reaction R01086 (B932_0026), as in step 3 of module M00844.
6. L-Arginine => CO2 + Ammonia. Reaction R13308. No gene is listed for this step.

## Further reactions
- N-Acetyl-L-citrulline => L-Citrulline. N-Acetyl-L-citrulline + H2O <=> Acetate + L-Citrulline (R09107, EC 3.5.1.16). Catalysed by acetylornithine deacetylase: B932_2684.
- L-Arginine => L-Ornithine + Urea. L-Arginine + H2O <=> L-Ornithine + Urea (R00551, EC 3.5.3.1). Catalysed by arginase: B932_3230.
- L-Glutamine => Ammonia. L-Glutamine + H2O <=> L-Glutamate + Ammonia (R00256, EC 3.5.1.2, 6.3.5.5). Catalysed by glutaminase: B932_3452; carbamoyl-phosphate synthase large subunit: B932_2066; carbamoyl-phosphate synthase small subunit: B932_2067; phosphoribosylformylglycinamidine synthase subunit PurQ / glutaminase: B932_2695.
- Urea <=> Urea-1-carboxylate. ATP + Urea + HCO3- <=> ADP + Orthophosphate + Urea-1-carboxylate (R00774, EC 6.3.4.6). Catalysed by urea/guanidine carboxylase: B932_3129.
- Urea-1-carboxylate => CO2. Urea-1-carboxylate + H2O <=> 2 CO2 + 2 Ammonia (R00005, EC 3.5.1.54). Catalysed by allophanate hydrolase: B932_3134.
- 2-Oxoglutarate => L-Glutamate. L-Aspartate + 2-Oxoglutarate <=> Oxaloacetate + L-Glutamate (R00355, EC 2.6.1.1). Catalysed by aspartate aminotransferase: B932_2289, B932_2290.

## Modules complete in this genome
- Ornithine biosynthesis, glutamate => ornithine (M00028)
- Arginine biosynthesis, ornithine => arginine (M00844)
